MapMan bin: Lipid metabolism > lipid droplet-associated activities > dehydrogenase (STEROLEOSIN/SLO/HSD)
Species: Brassica rapa
Database: MapMan bin assignment (PLAZA 5.0)
Identifier: 5.9.4
Parent bin: Lipid metabolism > lipid droplet-associated activities

Genes assigned to this bin (8):
- BraSC35t45976Z
- BraA03t14041Z
- BraA03t12080Z
- BraA01t02511Z
- BraA02t06323Z
- BraA02t06321Z
- BraA03t11995Z
- BraA06t25659Z
